UMP biosynthesis via de novo pathway in Corallococcus interemptor

Class: Pyrimidine metabolism. Proteins placed by automatic annotation (unreviewed entries).

Sub-pathway: (S)-dihydroorotate from bicarbonate
Step 1 of 3: carbamoyl-phosphate synthase (glutamine-hydrolyzing) (EC 6.3.5.5); glutaminase (EC 3.5.1.2). Genes: carA (D7X96_09095, A0A3A8QR54)
  hydrogencarbonate + L-glutamine + 2 ATP + H2O = carbamoyl phosphate + L-glutamate + 2 ADP + phosphate + 2 H(+) [RHEA:18633]
  L-glutamine + H2O = L-glutamate + NH4(+) [RHEA:15889]
Step 1 of 3: carbamoyl-phosphate synthase (glutamine-hydrolyzing) (EC 6.3.5.5); carbamoyl-phosphate synthase (ammonia) (EC 6.3.4.16). Genes: carB (D7X96_34630, A0A3A8Q9D3)
  hydrogencarbonate + L-glutamine + 2 ATP + H2O = carbamoyl phosphate + L-glutamate + 2 ADP + phosphate + 2 H(+) [RHEA:18633]
  hydrogencarbonate + NH4(+) + 2 ATP = carbamoyl phosphate + 2 ADP + phosphate + 2 H(+) [RHEA:18029]
Step 2 of 3: aspartate carbamoyltransferase (EC 2.1.3.2). Genes: pyrB (D7X96_09105, A0A3A8R6Z3)
  carbamoyl phosphate + L-aspartate = N-carbamoyl-L-aspartate + phosphate + H(+) [RHEA:20013]
Step 3 of 3: dihydroorotase (EC 3.5.2.3). Genes: pyrC (D7X96_09100, A0A3A8R260)
  (S)-dihydroorotate + H2O = N-carbamoyl-L-aspartate + H(+) [RHEA:24296]

Sub-pathway: orotate from (S)-dihydroorotate (quinone route)
Step 1 of 1: dihydroorotate dehydrogenase (quinone) (EC 1.3.5.2). Genes: pyrD (D7X96_18690, A0A3A8QGP6)
  (S)-dihydroorotate + a quinone = orotate + a quinol [RHEA:30187]

Sub-pathway: UMP from orotate
Step 1 of 2: orotate phosphoribosyltransferase (EC 2.4.2.10). Genes: pyrE (D7X96_27310, A0A3A8Q4I0)
  orotidine 5'-phosphate + diphosphate = orotate + 5-phospho-alpha-D-ribose 1-diphosphate [RHEA:10380]
Step 2 of 2: orotidine-5'-phosphate decarboxylase (EC 4.1.1.23). Genes: pyrF (D7X96_29875, A0A3A8Q0W7)
  orotidine 5'-phosphate + H(+) = UMP + CO2 [RHEA:11596]
